Glycolysis / Gluconeogenesis - Hydrogenophaga crocea
KEGG pathway hcz00010
Organism: Hydrogenophaga crocea (Prokaryotes > Bacteria > Betaproteobacteria > Hydrogenophaga)
Derived from the reference map by orthology, which does not show that the pathway is active here.
Class: Metabolism > Carbohydrate metabolism

Gluconeogenesis, oxaloacetate => fructose-6P (module M00003, complete in this genome)
1) Oxaloacetate => Phosphoenolpyruvate. GTP + Oxaloacetate <=> GDP + Phosphoenolpyruvate + CO2 (R00431, EC 4.1.1.32). Catalysed by phosphoenolpyruvate carboxykinase (GTP): G9Q37_17715. Alternatively: ITP + Oxaloacetate <=> IDP + Phosphoenolpyruvate + CO2 (R00726, EC 4.1.1.32). Catalysed by phosphoenolpyruvate carboxykinase (GTP): G9Q37_17715.
2) Phosphoenolpyruvate <=> 2-Phospho-D-glycerate. 2-Phospho-D-glycerate <=> Phosphoenolpyruvate + H2O (R00658, EC 4.2.1.11). Catalysed by enolase 1/2/3: eno (G9Q37_10045).
3) 2-Phospho-D-glycerate <=> 3-Phospho-D-glycerate (R01518, EC 5.4.2.11). Catalysed by 2,3-bisphosphoglycerate-dependent phosphoglycerate mutase: gpmA (G9Q37_21300); 2,3-bisphosphoglycerate-dependent phosphoglycerate mutase: G9Q37_19505.
4) 3-Phospho-D-glycerate <=> 3-Phospho-D-glyceroyl phosphate. ATP + 3-Phospho-D-glycerate <=> ADP + 3-Phospho-D-glyceroyl phosphate (R01512, EC 2.7.2.3). Catalysed by phosphoglycerate kinase: G9Q37_16585.
5) 3-Phospho-D-glyceroyl phosphate <=> D-Glyceraldehyde 3-phosphate. D-Glyceraldehyde 3-phosphate + Orthophosphate + NAD+ <=> 3-Phospho-D-glyceroyl phosphate + NADH + H+ (R01061, EC 1.2.1.12). Catalysed by glyceraldehyde 3-phosphate dehydrogenase (phosphorylating): gap (G9Q37_16955).
6) D-Glyceraldehyde 3-phosphate <=> Glycerone phosphate (R01015, EC 5.3.1.1). Catalysed by triosephosphate isomerase (TIM): G9Q37_03140.
7) Glycerone phosphate + D-Glyceraldehyde 3-phosphate <=> D-Fructose 1,6-bisphosphate. D-Fructose 1,6-bisphosphate <=> Glycerone phosphate + D-Glyceraldehyde 3-phosphate (R01068, EC 4.1.2.13). Catalysed by fructose-bisphosphate aldolase, class II: G9Q37_14430.
8) D-Fructose 1,6-bisphosphate => D-Fructose 6-phosphate. D-Fructose 1,6-bisphosphate + H2O <=> D-Fructose 6-phosphate + Orthophosphate (R00762, EC 3.1.3.11). Catalysed by fructose-1,6-bisphosphatase I: G9Q37_01560.

Pyruvate oxidation, pyruvate => acetyl-CoA (module M00307, complete in this genome)
1) Pyruvate + Thiamin diphosphate => 2-(alpha-Hydroxyethyl)thiamine diphosphate. Pyruvate + Thiamin diphosphate <=> 2-(alpha-Hydroxyethyl)thiamine diphosphate + CO2 (R00014, EC 1.2.4.1). Catalysed by pyruvate dehydrogenase E1 component: aceE (G9Q37_08745), mdeB (G9Q37_19310).
2) 2-(alpha-Hydroxyethyl)thiamine diphosphate + Enzyme N6-(lipoyl)lysine <=> [Dihydrolipoyllysine-residue acetyltransferase] S-acetyldihydrolipoyllysine + Thiamin diphosphate (R03270, EC 1.2.4.1). Catalysed by pyruvate dehydrogenase E1 component: aceE, mdeB.
3) [Dihydrolipoyllysine-residue acetyltransferase] S-acetyldihydrolipoyllysine <=> Acetyl-CoA + Enzyme N6-(dihydrolipoyl)lysine. Acetyl-CoA + Enzyme N6-(dihydrolipoyl)lysine <=> CoA + [Dihydrolipoyllysine-residue acetyltransferase] S-acetyldihydrolipoyllysine (R02569, EC 2.3.1.12). Catalysed by pyruvate dehydrogenase E2 component (dihydrolipoyllysine-residue acetyltransferase): aceF (G9Q37_08740).
- Alternative to steps 1-3: Pyruvate => Acetyl-CoA. Pyruvate + CoA + NAD+ <=> Acetyl-CoA + CO2 + NADH + H+ (R00209, EC 1.2.1.104). Catalysed by pyruvate dehydrogenase E1 component: aceE, mdeB; dihydrolipoyl dehydrogenase: lpdA (G9Q37_08685), lpdA (G9Q37_08735); pyruvate dehydrogenase E2 component (dihydrolipoyllysine-residue acetyltransferase): aceF.
4) Enzyme N6-(dihydrolipoyl)lysine <=> Enzyme N6-(lipoyl)lysine. Enzyme N6-(dihydrolipoyl)lysine + NAD+ <=> Enzyme N6-(lipoyl)lysine + NADH + H+ (R07618, EC 1.8.1.4). Catalysed by dihydrolipoyl dehydrogenase: lpdA.

Glycolysis (Embden-Meyerhof pathway), glucose => pyruvate (module M00001, partly present)
1) alpha-D-Glucose => alpha-D-Glucose 6-phosphate. ATP + alpha-D-Glucose <=> ADP + alpha-D-Glucose 6-phosphate (R01786, EC 2.7.1.2). Catalysed by glucokinase: glk (G9Q37_19555).
2) alpha-D-Glucose 6-phosphate <=> D-Fructose 6-phosphate (R13199, EC 5.3.1.9). Catalysed by glucose-6-phosphate isomerase: pgi (G9Q37_10280).
3) D-Fructose 6-phosphate => D-Fructose 1,6-bisphosphate. Reaction R00756 or R05805. No gene is listed for this step.
4) D-Fructose 1,6-bisphosphate <=> Glycerone phosphate + D-Glyceraldehyde 3-phosphate. Reaction R01068 (G9Q37_14430), as in step 7 of module M00003.
5) Glycerone phosphate <=> D-Glyceraldehyde 3-phosphate. Reaction R01015 (G9Q37_03140), as in step 6 of module M00003.
6) D-Glyceraldehyde 3-phosphate <=> 3-Phospho-D-glyceroyl phosphate. Reaction R01061 (gap), as in step 5 of module M00003.
7) 3-Phospho-D-glyceroyl phosphate <=> 3-Phospho-D-glycerate. Reaction R01512 (G9Q37_16585), as in step 4 of module M00003.
8) 3-Phospho-D-glycerate <=> 2-Phospho-D-glycerate. Reaction R01518 (gpmA, G9Q37_19505), as in step 3 of module M00003.
9) 2-Phospho-D-glycerate <=> Phosphoenolpyruvate. Reaction R00658 (eno), as in step 2 of module M00003.
10) Phosphoenolpyruvate => Pyruvate. ATP + Pyruvate <=> ADP + Phosphoenolpyruvate (R00200, EC 2.7.1.40). Catalysed by pyruvate kinase: pyk (G9Q37_14415).

Further reactions
- beta-D-Glucose => beta-D-Glucose 6-phosphate. ATP + beta-D-Glucose <=> ADP + beta-D-Glucose 6-phosphate (R01600, EC 2.7.1.2). Catalysed by glucokinase: glk.
- alpha-D-Glucose 6-phosphate <=> beta-D-Glucose 6-phosphate (R02739, EC 5.1.3.15, 5.3.1.9). Catalysed by glucose-6-phosphate 1-epimerase: G9Q37_20535; glucose-6-phosphate isomerase: pgi.
- alpha-D-Glucose 6-phosphate <=> beta-D-Fructose 6-phosphate (R02740, EC 5.3.1.9). Catalysed by glucose-6-phosphate isomerase: pgi.
- Pyruvate <=> Phosphoenolpyruvate. ATP + Pyruvate + H2O <=> AMP + Phosphoenolpyruvate + Orthophosphate (R00199, EC 2.7.9.2). Catalysed by pyruvate, water dikinase: ppsA (G9Q37_09425).
- Acetyl-CoA => Acetate. ATP + Acetate + CoA <=> ADP + Acetyl-CoA + Orthophosphate (R00229, EC 6.2.1.13). Catalysed by acetate---CoA ligase (ADP-forming): G9Q37_14050.
- Acetate => Acetyl-CoA. ATP + Acetate + CoA <=> AMP + Diphosphate + Acetyl-CoA (R00235, EC 6.2.1.1). Catalysed by acetyl-CoA synthetase: G9Q37_00685, G9Q37_01585, G9Q37_03570, acs (G9Q37_05540).
- Acetaldehyde <=> Acetate. Acetaldehyde + NAD+ + H2O <=> Acetate + NADH + H+ (R00710, EC 1.2.1.3). Catalysed by aldehyde dehydrogenase (NAD+): G9Q37_08500.
- Ethanol <=> Acetaldehyde. Ethanol + NAD+ <=> Acetaldehyde + NADH + H+ (R00754, EC 1.1.1.1). Catalysed by S-(hydroxymethyl)glutathione dehydrogenase / alcohol dehydrogenase: G9Q37_15180; alcohol dehydrogenase, propanol-preferring: G9Q37_06485.
- Ethanol <=> Acetaldehyde. Ethanol + 2 Ferricytochrome c <=> 2 Ferrocytochrome c + Acetaldehyde + 2 H+ (R05198, EC 1.1.2.8). Catalysed by alcohol dehydrogenase (cytochrome c): G9Q37_03555.

Modules complete in this genome
- Glycolysis, core module involving three-carbon compounds (M00002)
- Gluconeogenesis, oxaloacetate => fructose-6P (M00003)
- Pyruvate oxidation, pyruvate => acetyl-CoA (M00307)
